# Citrobacter freundii MGH279

Carbohydrate-active enzymes of this genome, by CAZy family (locus or protein name [GenBank protein]).
Taxonomy ID: 546
Lineage: cellular organisms; Bacteria; Pseudomonadati; Pseudomonadota; Gammaproteobacteria; Enterobacterales; Enterobacteriaceae; Citrobacter; complex; Citrobacter freundii
Glycoside Hydrolases (GH) in 51 proteins; GlycosylTransferases (GT) in 47 proteins; Carbohydrate Esterases (CE) in 5 proteins; Carbohydrate-Binding Modules (CBM) in 8 proteins

GH1
  CXM87_07010 [QNM19811.1]
  CXM87_04580 (BglA) [QNM19368.1]
  CXM87_00190 [QNM18549.1]
  CXM87_05615 [QNM19560.1]
GH2
  CXM87_19530 [QNM17593.1]
  CXM87_03525 (EbgA) [QNM19169.1]
GH3
  CXM87_08745 (BglX) [QNM20128.1]
  CXM87_15340 (NagZ) [QNM16812.1]
GH4
  CXM87_14385 [QNM16641.1]
  CXM87_22445 (MelA) [QNM18133.1]
GH13
  CXM87_12090 [QNM20747.1]
  CXM87_09980 (AmyA) [QNM20355.1]
  CXM87_21760 (TreC) [QNM18009.1]
  CXM87_01095 (MalS) [QNM18715.1]
GH18
  CXM87_14600 [QNM16678.1]
GH19
  CXM87_10210 [QNM20396.1]
  CXM87_16435 [QNM17015.1]
GH23
  CXM87_06680 (MltF) [QNM19747.1]
  CXM87_11320 (EmtA) [QNM20606.1]
  CXM87_00905 [QNM18683.1]
  CXM87_21155 (SltY) [QNM17898.1]
  CXM87_04320 (MltC) [QNM19318.1]
GH23+CBM50+CBM50
  CXM87_19955 (MltD) [QNM17674.1]
GH24
  CXM87_10715 [QNM20492.1]
  CXM87_15075 [QNM16767.1]
  CXM87_01335 (fragment) [QNM18761.1]
GH31
  CXM87_21000 [QNM17869.1]
  CXM87_00430 (YicI) [QNM18594.1]
GH32
  CXM87_11450 [QNM20629.1]
GH37
  CXM87_11365 [QNM20614.1]
  CXM87_01350 [QNM18763.1]
GH43
  CXM87_20505 [QNM17772.1]
GH63
  CXM87_03505 (YgjK) [QNM19165.1]
GH65
  CXM87_12125 [QNM20754.1]
GH73
  CXM87_15655 (FlgJ) [QNM16871.1]
GH77
  CXM87_01960 (MalQ) [QNM18881.1]
GH102
  CXM87_05050 (MltA) [QNM19453.1]
GH103
  CXM87_05690 (MltB) [QNM19575.1]
GH105
  CXM87_10550 [QNM20460.1]
GH186
  CXM87_15815 (MdoG) [QNM20954.1]
  CXM87_12505 [QNM16295.1]
GHnc
  CXM87_26640 [QNM21362.1]
  CXM87_25550 [QNM21052.1]
  CXM87_09750 [QNM20315.1]
  CXM87_00095 [QNM18531.1]
  CXM87_01100 [QNM18716.1]
  CXM87_15570 (YceG) [QNM16854.1]
GT2
  CXM87_08200 (ArnC) [QNM20023.1]
  CXM87_09130 (WcaE) [QNM20202.1]
  CXM87_09230 [QNM20221.1]
  CXM87_09110 (WcaA) [QNM20198.1]
  CXM87_09220 [QNM20219.1]
  CXM87_00610 [QNM18629.1]
  CXM87_16060 [QNM16945.1]
  CXM87_00645 [QNM18636.1]
  CXM87_01635 [QNM18819.1]
  CXM87_04800 [QNM19408.1]
  CXM87_05980 [QNM19628.1]
  CXM87_15810 (MdoH) [QNM16899.1]
GT4
  CXM87_09210 [QNM20217.1]
  CXM87_09155 (WcaI) [QNM20207.1]
  CXM87_09225 [QNM20220.1]
  CXM87_09185 (WcaL) [QNM20212.1]
  CXM87_05985 [QNM19629.1]
  CXM87_00580 [QNM18623.1]
  CXM87_05990 [QNM19630.1]
GT5
  CXM87_01905 (GlgA) [QNM18870.1]
GT8
  CXM87_00600 [QNM18627.1]
  CXM87_00590 [QNM18625.1]
  CXM87_00595 [QNM18626.1]
GT9
  CXM87_00625 (RfaF) [QNM18632.1]
  CXM87_00620 (RfaC) [QNM18631.1]
  CXM87_00605 (RfaQ) [QNM18628.1]
GT19
  CXM87_20100 (LpxB) [QNM17697.1]
GT20
  CXM87_10460 (OtsA) [QNM20443.1]
GT26
  CXM87_24190 (RffM) [QNM18438.1]
GT28
  CXM87_20605 (MurG) [QNM17792.1]
GT30
  CXM87_00575 (WaaA) [QNM18622.1]
GT35
  CXM87_01955 (MalP) [QNM18880.1]
  CXM87_16920 (GlgP) [QNM17107.1]
  CXM87_01910 (GlgP) [QNM18871.1]
GT51
  CXM87_06890 (PbpC) [QNM19788.1]
  CXM87_02060 (MrcA) [QNM18900.1]
  CXM87_02905 (MtgA) [QNM19054.1]
  CXM87_20260 (MrcB) [QNM17727.1]
GT56
  CXM87_24200 [QNM18440.1]
GT73
  CXM87_14785 (WaaZ) [QNM16713.1]
GT83
  CXM87_08185 (ArnT) [QNM20867.1]
GT119
  CXM87_20610 (FtsW) [QNM17793.1]
  CXM87_18040 (MrdB) [QNM17312.1]
GT120
  CXM87_24195 (WzyE) [QNM18439.1]
GT121
  CXM87_00615 [QNM18630.1]
GTnc
  CXM87_09120 (WcaC) [QNM20200.1]
  CXM87_10235 [QNM20401.1]
CE4+GH153
  CXM87_04795 (PgaB) [QNM19407.1]
CE8
  CXM87_17330 [QNM17187.1]
CE9
  CXM87_17880 (NagA) [QNM17287.1]
  CXM87_03230 (NagA) [QNM19114.1]
CE11
  CXM87_20575 (LpxC) [QNM17786.1]
CBM34+GH13
  CXM87_19240 (MalZ) [QNM17542.1]
CBM48+GH13
  CXM87_01895 (GlgX) [QNM18868.1]
  CXM87_01890 (GlgB) [QNM18867.1]
CBM50
  CXM87_10950 (MepM) [QNM20537.1]
  CXM87_05880 (LysM) [QNM19608.1]
  CXM87_04650 [QNM19381.1]
  CXM87_05320 (NlpD) [QNM19507.1]